UDP-N-acetyl-alpha-D-glucosamine biosynthesis in Actinoplanes missouriensis 431

Class: Nucleotide-sugar biosynthesis. Proteins placed by automatic annotation (unreviewed entries).

Sub-pathway: UDP-N-acetyl-alpha-D-glucosamine from N-acetyl-alpha-D-glucosamine 1-phosphate
Step 1 of 1: UDP-N-acetylglucosamine diphosphorylase (EC 2.7.7.23); glucosamine-1-phosphate N-acetyltransferase (EC 2.3.1.157). Genes: glmU (AMIS_75030, I0HI86)
  N-acetyl-alpha-D-glucosamine 1-phosphate + UTP + H(+) = UDP-N-acetyl-alpha-D-glucosamine + diphosphate [RHEA:13509]
  alpha-D-glucosamine 1-phosphate + acetyl-CoA = N-acetyl-alpha-D-glucosamine 1-phosphate + CoA + H(+) [RHEA:13725]
